# Exopolysaccharide biosynthesis - Crystallibacter crystallopoietes
KEGG pathway acry00543
Organism: Crystallibacter crystallopoietes (Prokaryotes > Bacteria > Actinomycetota > Crystallibacter)
The steps and any description are KEGG's general ones. This genome's genes are matched to them by orthology.
Class: Metabolism > Glycan biosynthesis and metabolism

Extracellular polysaccharides or exopolysaccharides (EPS) are diverse macromolecules synthesized by microorganisms and secreted into the surrounding environment. Major parts of biofilms for bacterial communities are formed by exopolysaccharides, such as colonic acid, alginate, Psl polysaccharide, poly-N-acetyl-glucosamine and vibrio polysaccharide. Other examples of EPSs include amylovoran and stewartan in plant-pathogenic bacteria, as well as industrially used xanthan.

Genes
- AC20117_14240: glycosyl transferase [K11936; EC 2.4.1.-]
- AC20117_06025: serine O-acetyltransferase [K00640; EC 2.3.1.30]
- AC20117_19935: serine O-acetyltransferase [K00640; EC 2.3.1.30]
- AC20117_19835: glycosyl transferase family 2 [K16557; EC 2.4.-.-]
